Carbohydrate-active enzymes of one genome, by CAZy family (locus or protein name [GenBank protein]).
Glycoside Hydrolases (GH) in 17 proteins; GlycosylTransferases (GT) in 23 proteins; Carbohydrate Esterases (CE) in 2 proteins; Carbohydrate-Binding Modules (CBM) in 4 proteins

GH1
  H6Y62_01725 [QRF16829.1]
  H6Y62_03870 (LacG) [QRF17674.1]
GH13
  H6Y62_06865 [QRF17691.1]
  H6Y62_11930 (TreC) [QRF16399.1]
GH20
  H6Y62_00135 [QRF16533.1]
GH25
  H6Y62_12280 [QRF16465.1]
GH32
  H6Y62_12400 [QRF17732.1]
  H6Y62_04615 [QRF17365.1]
GH73
  H6Y62_00440 [QRF16586.1]
  H6Y62_03360 [QRF17137.1]
  H6Y62_09035 [QRF15869.1]
  H6Y62_01405 [QRF16767.1]
  H6Y62_08900 [QRF15846.1]
  H6Y62_05595 [QRF17517.1]
GH170
  H6Y62_03325 [QRF17130.1]
GHnc
  H6Y62_04345 [QRF17316.1]
  H6Y62_01925 [QRF16868.1]
GT2
  H6Y62_10980 [QRF16236.1]
  H6Y62_01780 [QRF16839.1]
  H6Y62_10955 [QRF16231.1]
  H6Y62_00130 (PgaC) [QRF16532.1]
  H6Y62_10690 [QRF16179.1]
  H6Y62_01775 [QRF16838.1]
  H6Y62_11360 [QRF16307.1]
  H6Y62_00815 [QRF16657.1]
GT4
  H6Y62_10960 [QRF16232.1]
  H6Y62_03110 [QRF17089.1]
  H6Y62_01510 [QRF16788.1]
  H6Y62_01965 [QRF16875.1]
  H6Y62_02345 [QRF16947.1]
  H6Y62_07070 (BshA) [QRF15500.1]
GT26
  H6Y62_11010 [QRF16241.1]
GT28
  H6Y62_09370 [QRF15926.1]
  H6Y62_07380 [QRF15561.1]
GT51
  H6Y62_05795 [QRF17555.1]
  H6Y62_07110 [QRF15508.1]
  H6Y62_05085 (SgtB) [QRF17457.1]
GT119
  H6Y62_04400 [QRF17327.1]
  H6Y62_08600 [QRF15787.1]
GTnc
  H6Y62_01490 [QRF16784.1]
CE4
  H6Y62_00120 (IcaB) [QRF16530.1]
CE9
  H6Y62_01210 (NagA) [QRF16729.1]
CBM50
  H6Y62_10415 [QRF16127.1]
  H6Y62_06965 (EbpS) [QRF15479.1]
CBM50+CBM50
  H6Y62_10860 [QRF16212.1]
CBM50+CBM50+CBM50
  H6Y62_11980 [QRF16407.1]

Together, these records describe Staphylococcus lugdunensis MBAZ2.